L-isoleucine degradation I

Organism: Coccomyxa subellipsoidea C-169
Source: CsubellipsoideaCyc 1.0 (computationally predicted pathway/genome database)

Reaction steps:
1. L-isoleucine + 2-oxoglutarate <=> L-glutamate + (S)-3-methyl-2-oxopentanoate (EC 2.6.1.42; BRANCHED-CHAINAMINOTRANSFERILEU-RXN)
   enzyme: isoleucine transaminase, encoded by 49216; evidence: computational
2. (S)-3-methyl-2-oxopentanoate + NAD+ + coenzyme A <=> 2-methylbutanoyl-CoA + NADH + CO2 (EC 1.2.1; 2KETO-3METHYLVALERATE-RXN)
   enzyme: (S)-3-methyl-2-oxopentanoate dehydrogenase (acylating), encoded by 37567; evidence: computational
3. 2-methylbutanoyl-CoA + an oxidized electron-transfer flavoprotein + H+ => (E)-2-methylcrotonoyl-CoA + a reduced electron-transfer flavoprotein (EC 1.3.8.5; 2-METHYLACYL-COA-DEHYDROGENASE-RXN)
   no enzyme is linked to this step in the database
4. (E)-2-methylcrotonoyl-CoA + H2O => (2S,3S)-3-hydroxy-2-methylbutanoyl-CoA (EC 4.2.1.17; TIGLYLCOA-HYDROXY-RXN)
   no enzyme is linked to this step in the database
5. NAD+ + (2S,3S)-3-hydroxy-2-methylbutanoyl-CoA => H+ + NADH + 2-methylacetoacetyl-CoA (EC 1.1.1.178; 1.1.1.178-RXN)
   no enzyme is linked to this step in the database
6. 2-methylacetoacetyl-CoA + coenzyme A => propanoyl-CoA + acetyl-CoA (EC 2.3.1.9; METHYLACETOACETYLCOATHIOL-RXN)
   no enzyme is linked to this step in the database

Genes (2): 49216, 37567

Identifier: ILEUDEG-PWY
Pathway class: L-isoleucine Degradation
Evidence: curator inference

Summary:
Supporting evidence for this pathway in Coccomyxa subellipsoidea C-169: This pathway is on the list of Ubiquitous Plant Pathways, which includes pathways that are thought to be present in all or most land plants. 

Summary from MetaCyc:

L-isoleucine is one of the three main branched chain amino acids (BCAAs), along with L-leucine and L-valine. The catabolic pathways of the BCAAs can be divided into two sequential series of reactions, referred to as the common pathway and the distal pathway.

The common pathway includes the enzymes branched-chain-amino-acid aminotransferase, branched-chain α-keto acid dehydrogenase complex, and 2-methylacyl-CoA dehydrogenase. These three enzymes catalyze the conversion of all three BCAAs to their respective acyl-CoA derivatives (methylacrylyl-CoA, 3-methylcrotonyl-CoA, and (E)-2-methylcrotonoyl-CoA for L-valine, L-leucine, and L-isoleucine, respectively), though the intermediates formed by these enzymes are different for the different amino acids. The distal parts of the pathways are completely different for the three BCAAs, and comprise enzymes specific for each amino acid [PMID 773366].

This Isoleucine degradation pathway is wide spread, and is found in many microorganisms, higher plants, and animals (including mammals).

The catabolism of L-isoleucine begins with its transamination to (S)-3-methyl-2-oxopentanoate, followed by oxidative decarboxylation to 2-methylbutanoyl-CoA. 2-methylbutanoyl-CoA then undergoes a four-step β oxidation process, involving dehydrogenation to (E)-2-methylcrotonoyl-CoA, hydration to (2S,3S)-3-hydroxy-2-methylbutanoyl-CoA, dehydrogenation to 2-methylacetoacetyl-CoA, and finally a thioester hydrolysis forming acetyl-CoA and propanoyl-CoA [PMID 4150713].
